RNA degradation - Dreissena polymorpha (zebra mussel)
KEGG pathway dpol03018
Organism: Dreissena polymorpha (zebra mussel) (Eukaryotes > Animals > other Protostomes > Mollusks)
Derived from the reference map by orthology, which does not show that the pathway is active here.
Class: Genetic Information Processing > Folding, sorting and degradation

## Interactions and regulation (reference wiring, genes placed by orthology)
  Key: -> activation, -| inhibition, => induced expression, =| repressed expression, --- binding, -+- dissociation, ..> indirect effect, -/- lost interaction, ... state change.
  127842056 [PAN2] --- 127841374 [PAN3]
  127847245 [PABPC]/127849185 [PABPC] --- 127881690 [TOB]/127868650 [TOB]
  127847245 [PABPC]/127849185 [PABPC] -> 127841374 [PAN3] (binding/association)
  127847245 [PABPC]/127849185 [PABPC] -> 127877521 [CNOT7_8]

## Genes
  127831949: m7GpppX diphosphatase-like [K12584; EC 3.6.1.59]
  127842488: exosome complex component CSL4-like [K07573]
  127855275: exosome complex component RRP4-like [K03679]
  127855278: exosome complex component RRP40-like [K03681]
  127877222: exosome complex component RRP43-like isoform X1 [K12586]
  127845129: exosome complex component MTR3-like [K12587]
  127846537: exosome complex component RRP42-like [K12589]
  127844272: exosome complex component RRP41-like [K11600]
  127876066: exosome complex component RRP45-like [K03678]
  127844633: exosome complex exonuclease RRP44-like isoform X1 [K12585; EC 3.1.13.-]
  127881118: exosome component 10-like [K12591; EC 3.1.13.-]
  127846591: M-phase phosphoprotein 6-like [K12593]
  127878734: DIS3-like exonuclease 1 [K18681; EC 3.1.13.-]
  127879647: LOW QUALITY PROTEIN: DIS3-like exonuclease 1 [K18681; EC 3.1.13.-]
  127844769: terminal nucleotidyltransferase 4B-like isoform X1 [K03514; EC 2.7.7.19]
  127846102: LOW QUALITY PROTEIN: terminal nucleotidyltransferase 4B-like [K03514; EC 2.7.7.19]
  127874483: exosome RNA helicase MTR4-like [K12598; EC 5.6.2.6]
  127839181: helicase SKI2W-like isoform X1 [K12599; EC 5.6.2.6]
  127856166: tetratricopeptide repeat protein 37-like isoform X1 [K12600]
  127847402: WD repeat-containing protein 61-like [K12602]
  127843930: CCR4-NOT transcription complex subunit 1-like [K12604]
  127848464: CCR4-NOT transcription complex subunit 2-like isoform X1 [K12605]
  127853744: CCR4-NOT transcription complex subunit 4-like isoform X1 [K10643; EC 2.3.2.27]
  127877521: CCR4-NOT transcription complex subunit 7-like [K12581]
  127855503: CCR4-NOT transcription complex subunit 9-like [K12606]
  127844119: CCR4-NOT transcription complex subunit 10-like isoform X1 [K12607]
  127831340: ATP-dependent DNA/RNA helicase DHX36-like [K14442; EC 5.6.2.6]
  127831952: ATP-dependent DNA/RNA helicase DHX36-like [K14442; EC 5.6.2.6]
  127851885: poly(A)-specific ribonuclease PARN-like isoform X1 [K01148; EC 3.1.13.4]
  127837898: poly(A)-specific ribonuclease PNLDC1-like [K01148; EC 3.1.13.4]
  127881690: protein BTG2-like [K14443]
  127868650: protein Tob1-like [K14443]
  127847245: polyadenylate-binding protein 4-like isoform X1 [K13126]
  127849185: LOW QUALITY PROTEIN: polyadenylate-binding protein 3-like [K13126]
  127842056: PAN2-PAN3 deadenylation complex catalytic subunit PAN2-like [K12571; EC 3.1.13.4]
  127841374: PAN2-PAN3 deadenylation complex subunit pan3-like isoform X1 [K12572]
  127840323: m7GpppN-mRNA hydrolase-like isoform X1 [K12613; EC 3.6.1.62]
  127840114: ATP-dependent RNA helicase me31b-like [K12614; EC 5.6.2.7]
  127876609: enhancer of mRNA-decapping protein 3-like [K12615]
  127870922: enhancer of mRNA-decapping protein 4-like [K12616]
  127839885: 5'-3' exoribonuclease 1-like [K12618; EC 3.1.13.-]
  127880721: 5'-3' exoribonuclease 1-like [K12618; EC 3.1.13.-]
  127870862: 5'-3' exoribonuclease 2-like isoform X1 [K12619; EC 3.1.13.-]
  127857508: U6 snRNA-associated Sm-like protein LSm1 isoform X1 [K12620]
  127860013: U6 snRNA-associated Sm-like protein LSm2 [K12621]
  127860989: U6 snRNA-associated Sm-like protein LSm2 [K12621]
  127876812: U6 snRNA-associated Sm-like protein LSm3 [K12622]
  127860070: U6 snRNA-associated Sm-like protein LSm3 [K12622]
  127833876: U6 snRNA-associated Sm-like protein LSm5 [K12624]
  127834537: U6 snRNA-associated Sm-like protein LSm5 isoform X1 [K12624]
  127867713: U6 snRNA-associated Sm-like protein LSm7 [K12626]
  127881303: U6 snRNA-associated Sm-like protein LSm8 [K12627]
  127843001: enolase-like isoform X1 [K01689; EC 4.2.1.11]
  127871829: polyribonucleotide nucleotidyltransferase 1, mitochondrial-like [K00962; EC 2.7.7.8]
  127843076: uncharacterized protein LOC127843076 [K03654; EC 5.6.2.4]
  127864184: uncharacterized protein LOC127864184 [K03654; EC 5.6.2.4]
  127865207: uncharacterized protein LOC127865207 [K03654; EC 5.6.2.4]
  127848364: ATP-dependent DNA helicase RecQ-like [K03654; EC 5.6.2.4]
  127831647: putative ATP-dependent DNA helicase Q1 [K03654; EC 5.6.2.4]
  127854223: uncharacterized protein LOC127854223 [K03654; EC 5.6.2.4]
  127874207: ATP-dependent DNA helicase RecQ-like [K03654; EC 5.6.2.4]
  127874814: putative ATP-dependent DNA helicase Q1 [K03654; EC 5.6.2.4]
  127838516: ATP-dependent DNA helicase RecQ-like [K03654; EC 5.6.2.4]
  127877727: uncharacterized protein LOC127877727 [K03654; EC 5.6.2.4]
  127879570: putative ATP-dependent DNA helicase Q1 [K03654; EC 5.6.2.4]
  127842655: ATP-dependent DNA helicase RecQ-like [K03654; EC 5.6.2.4]
  127862342: ATP-dependent DNA helicase RecQ-like [K03654; EC 5.6.2.4]
  127864805: ATP-dependent 6-phosphofructokinase, platelet type-like isoform X1 [K00850; EC 2.7.1.11]
  127840841: heat shock protein hsp-6-like [K04043]
  127856469: 60 kDa heat shock protein, mitochondrial-like [K04077; EC 5.6.1.7]
